# Bacterial secretion system - Mycobacterium gallinarum
KEGG pathway mgau03070
Organism: Mycobacterium gallinarum (Prokaryotes > Bacteria > Actinomycetota > Mycobacterium)
Genes are placed on KEGG's reference pathway by orthology. The organism may not use every step.
Class: Environmental Information Processing > Membrane transport

[Genes]
MGALJ_10570: hypothetical protein [K03072]
secF (MGALJ_10580): protein-export membrane protein SecF [K03074]
secE (MGALJ_54000): protein translocase subunit SecE [K03073]
secG (MGALJ_12040): preprotein translocase subunit SecG [K03075]
secY (MGALJ_55340): protein translocase subunit SecY [K03076]
yajC (MGALJ_10560): preprotein translocase subunit YajC [K03210]
MGALJ_43420: membrane protein insertase YidC [K03217]
secA2 (MGALJ_17380): protein translocase subunit SecA 2 [K03070; EC 7.4.2.8]
secA1 (MGALJ_58050): protein translocase subunit SecA 1 [K03070; EC 7.4.2.8]
ftsY (MGALJ_06140): signal recognition particle receptor FtsY [K03110]
ffh (MGALJ_06190): signal recognition particle protein [K03106; EC 3.6.5.4]
tatA (MGALJ_14460): Sec-independent protein translocase protein TatA [K03116]
tatB (MGALJ_28470): sec-independent protein translocase protein TatB [K03117]
tatC (MGALJ_14470): Sec-independent protein translocase protein TatC [K03118]
